Organism: Mus musculus (translated from human by orthology)

Regulation collected from pathway and interaction resources:
Egfr (Epidermal growth factor receptor) activates [this gene product] [HINT, HPRD, HPRD-phos, NetPath, PhosphoPoint, PhosphoSite, REACH, RLIMS-P, SIGNOR, SPIKE, Wang, dbPTM, iPTMnet, phosphoELM; PMID 12454019, 19531499, 22973453, 11516622, 17016520, 17389395, 10618391, 10938113, 12577067, 26910843]
Grb2 (Growth factor receptor-bound protein 2) activates [this gene product] [Adhesome, CA1, Cui2007, HPRD, NetPath, SPIKE, Wang; PMID 11606575, 12577067, 7809090, 19531499, 17145710]
Src (Proto-oncogene tyrosine-protein kinase Src) activates [this gene product] [CA1, Cui2007, NetworKIN, REACH, RLIMS-P, Wang; PMID 1311423, 1531699, 17570479, 23118862, 23457577]
Lck (Proto-oncogene tyrosine-protein kinase LCK) activates [this gene product] [CA1, Cui2007, HPRD, NetworKIN, PhosphoNetworks, PhosphoSite, Wang, iPTMnet, phosphoELM; PMID 12400014, 11516622, 12454019, 17570479]
Syk (Tyrosine-protein kinase SYK) activates [this gene product] [Adhesome, HINT, HPRD, Lit-BM-17, NetPath, PhosphoPoint, SPIKE, Wang; PMID 10592173, 11262396, 15345594, 10749872]
Cblb (E3 ubiquitin-protein ligase CBL-B) inhibits [this gene product] [CA1, Cui2007, NetPath, Wang; PMID 12881521, 12577067, 19531499]
Vav1 (Proto-oncogene vav) acts on [this gene product] [ACSN, NetPath; PMID 11080163, 12165654, 19858206]
Cd19 (B-lymphocyte antigen CD19) activates [this gene product] [ACSN, HPRD, Wang; PMID 11080163, 12165654]
Erbb2 (Receptor tyrosine-protein kinase erbB-2) acts on [this gene product] [DOMINO, HINT, PhosphoPoint, SPIKE; PMID 16273093, 22973453]
Erbb3 (Receptor tyrosine-protein kinase erbB-3) acts on [this gene product] [DOMINO, HINT, PhosphoPoint, SPIKE; PMID 16273093, 22973453]
Fyn (Tyrosine-protein kinase Fyn) activates [this gene product] [Adhesome, NetworKIN, Wang; PMID 11262396, 17570479]
Igf1r activates [this gene product] [CA1, Cui2007, NetworKIN, Wang; PMID 11094073, 17570479]
Nek3 (Serine/threonine-protein kinase Nek3) acts on [this gene product] [HPRD, PhosphoPoint, SPIKE; PMID 15618286, 17145710]
Ptpn11 (Tyrosine-protein phosphatase non-receptor type 11) inhibits [this gene product] [Adhesome, NetPath, Wang; PMID 10592173, 12577067]
Rac2 activates [this gene product] [Adhesome, HPRD; PMID 10592173, 16397238]
Rhoa (Transforming protein RhoA) activates [this gene product] [Adhesome, HPRD; PMID 10592173, 11909943]
Abl1 (Tyrosine-protein kinase ABL1) activates [this gene product] [CA1, Cui2007, Wang; PMID 11790798]
Ctnnd1 (Catenin delta-1) activates [this gene product] [SIGNOR; PMID 22946057]
Ephb2 (Ephrin type-B receptor 2) acts on [this gene product] [HPRD, PhosphoPoint; PMID 15848800]
Insr (Insulin receptor) activates [this gene product] [NetworKIN, Wang; PMID 17570479]
Myc (Myc proto-oncogene protein) inhibits [this gene product] [SPIKE; PMID 17093053]
Pik3r1 (Phosphatidylinositol 3-kinase regulatory subunit alpha) activates [this gene product] [NetPath, Wang; PMID 19531499]
Plcg1 (1-phosphatidylinositol 4,5-bisphosphate phosphodiesterase gamma-1) activates [this gene product] [Adhesome, Wang; PMID 10592173]
Ptpn6 (Tyrosine-protein phosphatase non-receptor type 6) inhibits [this gene product] [Adhesome, Wang; PMID 10592173]
Sh2b2 (SH2B adapter protein 2) activates [this gene product] [CA1, Cui2007, Wang; PMID 12400014]
Siah2 (E3 ubiquitin-protein ligase SIAH2) inhibits [this gene product] [CA1, Cui2007, Wang; PMID 10207103]
Zap70 (Tyrosine-protein kinase ZAP-70) activates [this gene product] [CA1, Cui2007, Wang; PMID 7798261]
Signalling regulators without a cited paper, each activates [this gene product]: Blk, Blnk, Cdc42, Epor, Fgr, Hck, Itgal, Itgb2, Itk, Jak2, Lyn, Mapk1, Pik3ca, Plcg2, Rap1a, Rap1b, Tec, Txk, Yes1 [Wang]; Gab2 [Cui2007, Wang]
Signalling regulators without a cited paper, each inhibits [this gene product]: Ptpn12 [Wang]
Ar (Androgen receptor) regulates transcription of [this gene product] [HTRIdb; PMID 20610535]
Phosphorylation at Tyr142 by Egfr [HPRD, KEA, PhosphoSite, REACH, SIGNOR, dbPTM, phosphoELM; PMID 12454019, 17016520, 17389395]; Lck [HPRD, KEA, PhosphoNetworks, PhosphoSite, phosphoELM; PMID 12454019, 17570479]
Phosphorylation at Tyr159 by Egfr [HPRD, KEA, PhosphoSite, REACH, RLIMS-P, SIGNOR, dbPTM, phosphoELM; PMID 11516622, 12454019]; Lck [HPRD, KEA, PhosphoNetworks, PhosphoSite, phosphoELM; PMID 11516622, 12454019]
Phosphorylation at Tyr172 by Egfr [HPRD, KEA, PhosphoSite, REACH, SIGNOR, dbPTM, phosphoELM; PMID 12454019]; Lck [HPRD, KEA, PhosphoNetworks, PhosphoSite, phosphoELM; PMID 12454019]
Binding partners, no direction known: Cbl [Adhesome, HINT, HPRD, NetPath, SPIKE, Wang; PMID 11262396, 11313921, 15345594, 20940296, 19531499]; Lcp2 [SPIKE, Wang; PMID 11262396]; Pik3r2 [NetPath, Wang; PMID 19531499]; Prlr [HPRD, SPIKE; PMID 15618286, 17145710]; Sh3bp2 [HINT, HPRD, IntAct, Lit-BM-17, NetPath, SPIKE, Wang; PMID 11390470, 15345594]; Shc1 [NetPath, Wang; PMID 12577067, 19531499]; Socs1 [CancerCellMap, Cui2007, HPRD, Wang; PMID 10022833]; Txnip [HINT, Lit-BM-17; PMID 26919541]; [this gene product] [HPRD, NetPath; PMID 12376551, 12577067, 15345594, 19531499]

Target: Vav2
Identifier: Q60992
Protein name: Guanine nucleotide exchange factor VAV2